Pentose phosphate pathway in Mycobacterium gordonae

Class: Carbohydrate degradation. Proteins placed by automatic annotation (unreviewed entries).

Sub-pathway: D-ribose 5-phosphate from D-ribulose 5-phosphate (non-oxidative stage)
Step 1 of 1: ribose-5-phosphate isomerase (EC 5.3.1.6). Genes: AWC08_03305 (A0A1A6B6W0)
  aldehydo-D-ribose 5-phosphate = D-ribulose 5-phosphate [RHEA:14657]

Sub-pathway: D-glyceraldehyde 3-phosphate and beta-D-fructose 6-phosphate from D-ribose 5-phosphate and D-xylulose 5-phosphate (non-oxidative stage)
Step 2 of 3: transaldolase (EC 2.2.1.2). Genes: tal (AWC08_24305, A0A1X1WIV8)
  D-sedoheptulose 7-phosphate + D-glyceraldehyde 3-phosphate = D-erythrose 4-phosphate + beta-D-fructose 6-phosphate [RHEA:17053]

Sub-pathway: D-ribulose 5-phosphate from D-glucose 6-phosphate (oxidative stage)
Step 1 of 3: glucose-6-phosphate dehydrogenase (NADP(+)) (EC 1.1.1.49); glucose-6-phosphate dehydrogenase [NAD(P)(+)] (EC 1.1.1.363). Genes: zwf (AWC08_24300, A0A1A6BLI5), zwf (AWC08_17870, A0A1A6BMR4)
  D-glucose 6-phosphate + NADP(+) = 6-phospho-D-glucono-1,5-lactone + NADPH + H(+) [RHEA:15841]
Step 2 of 3: 6-phosphogluconolactonase (EC 3.1.1.31). Genes: pgl (AWC08_24290, A0A1A6BLK3)
  6-phospho-D-glucono-1,5-lactone + H2O = 6-phospho-D-gluconate + H(+) [RHEA:12556]
Step 3 of 3: phosphogluconate dehydrogenase (NADP(+)-dependent, decarboxylating) (EC 1.1.1.44). Genes: AWC08_10370 (A0A1A6BKB3)
  6-phospho-D-gluconate + NADP(+) = D-ribulose 5-phosphate + CO2 + NADPH [RHEA:10116]
